Pathway: Ribosome biogenesis in eukaryotes - Candidatus Planktophila sulfonica
KEGG pathway psuf03008
Organism: Candidatus Planktophila sulfonica (Prokaryotes > Bacteria > Actinomycetota > Planktophila)
The steps and any description are KEGG's general ones. This genome's genes are matched to them by orthology.
Class: Genetic Information Processing > Translation

## Genes
* A1sIA56_04220: ribonuclease III [K03685; EC 3.1.26.3]
* A1sIA56_04800: oligoribonuclease [K13288; EC 3.1.-.-]
